Organism: Marchantia polymorpha
Source: MapMan bin assignment (PLAZA 5.0)

Large subunit delta (1):
Mapoly0001s0514

Large subunit beta (1):
Mapoly0053s0031

Medium subunit mu (1):
Mapoly0047s0046

MapMan bin: Vesicle trafficking > post-Golgi trafficking > clathrin coated vesicle (CCV) machinery > AP-3 cargo adaptor complex
Identifier: 22.3.1.4
Parent bin: Vesicle trafficking > post-Golgi trafficking > clathrin coated vesicle (CCV) machinery
Child terms with annotated genes: Vesicle trafficking > post-Golgi trafficking > clathrin coated vesicle (CCV) machinery > AP-3 cargo adaptor complex > large subunit delta (AP3D) (1); Vesicle trafficking > post-Golgi trafficking > clathrin coated vesicle (CCV) machinery > AP-3 cargo adaptor complex > large subunit beta (AP3B) (1); Vesicle trafficking > post-Golgi trafficking > clathrin coated vesicle (CCV) machinery > AP-3 cargo adaptor complex > medium subunit mu (AP3M) (1)
